Glutathione Metabolism III (SMP0526476)

Organism: Porphyromonas uenonis 60-3
Category: Metabolite Pathway / Metabolic
Propagated by homology from SMP0002032

Summary
The biosynthesis of glutathione starts with the introduction of L-glutamic acid through either a glutamate:sodium symporter, glutamate / aspartate : H+ symporter GltP or a glutamate / aspartate ABC transporter. Once in the cytoplasm, L-glutamice acid reacts with L-cysteine through an ATP glutamate-cysteine ligase resulting in gamma-glutamylcysteine. This compound reacts which Glycine through an ATP driven glutathione synthetase thus catabolizing Glutathione. This compound is metabolized through a spontaneous reaction with an oxidized glutaredoxin resulting in a reduced glutaredoxin and an oxidized glutathione. This compound is reduced by a NADPH glutathione reductase resulting in a glutathione.

Proteins
GTPase HflX; Dihydrolipoyl dehydrogenase; Phosphate transport system permease protein pstA

Genes in the diagram
PORUE0001_0875, czcA, ychF, PORUE0001_1366, hflX, lpdA, pstB, pstA, PORUE0001_0128

Compounds and other labels in the diagram
1-Amino-propan-2-ol; 2-(S-Glutathionyl)acetyl chloride; 2-(S-Glutathionyl)acetyl glutathione; 3,4-Dihydro-3-hydroxy-4-S-glutathionyl bromobenzene; Adenosine diphosphate; Adenosine triphosphate; an oxidized glutaredoxin; a reduced glutaredoxin; Benzo[a]pyrene-4,5-oxide; Bromobenzene-3,4-oxide; Glutathione; Glycine; Hydrochloric acid; Hydrogen Ion; L-Cysteine; L-Glutamic acid; NADP; NADPH; Oxidized glutathione; Phosphate; Protein; Sodium; Water; γ-Glutamylcysteine

Reactions among these elements
1. 2 Glutathione + an oxidized glutaredoxin => Oxidized glutathione + a reduced glutaredoxin